GDP-L-fucose biosynthesis via de novo pathway in Rhizopogon vesiculosus

Class: Nucleotide-sugar biosynthesis. Proteins placed by automatic annotation (unreviewed entries).

Other members. Genes: AZE42_00632 (A0A1J8QSX7)
